A KEGG organism pathway
Organism: Pseudoxanthomonas winnipegensis (Prokaryotes > Bacteria > other Gammaproteobacteria > Pseudoxanthomonas)
The steps and any description are KEGG's general ones. This genome's genes are matched to them by orthology.

[Reactions]
- Penicillin => 6-Aminopenicillanate. Penicillin + H2O <=> Carboxylate + 6-Aminopenicillanate (R02170, EC 3.5.1.11). Catalysed by penicillin G amidase: MWN52_12160.
- Penicillin => Penicilloic acid. Penicillin + H2O <=> Penicilloic acid (R06363, EC 3.5.2.6). Catalysed by beta-lactamase class A: bla (MWN52_14115).

This pathway is Penicillin and cephalosporin biosynthesis - Pseudoxanthomonas winnipegensis.
KEGG pathway pwi00311
Class: Metabolism > Biosynthesis of other secondary metabolites
